# Lipid metabolism > lipid degradation > phospholipase activities > phospholipase D activities

Organism: Olea europaea
Source: MapMan bin assignment (PLAZA 5.0)

Lipid metabolism > lipid degradation > phospholipase activities > phospholipase D activities > phospholipase D (PLD-alpha) (6):
Oeu042105.1, Oeu045129.1, Oeu045138.7, Oeu045144.1, Oeu057300.1, Oeu058051.1

Lipid metabolism > lipid degradation > phospholipase activities > phospholipase D activities > phospholipase D (PLD-beta/gamma) (5):
Oeu021156.1, Oeu024425.1, Oeu024427.1, Oeu025074.1, Oeu062006.2

Lipid metabolism > lipid degradation > phospholipase activities > phospholipase D activities > phospholipase D (PLD-delta) (1):
- Oeu007386.1

Lipid metabolism > lipid degradation > phospholipase activities > phospholipase D activities > phospholipase D (PLD-epsilon) (1):
Oeu026744.1

Lipid metabolism > lipid degradation > phospholipase activities > phospholipase D activities > phospholipase D (PLD-zeta) (2):
- Oeu031987.1
- Oeu043326.3

Identifier: 5.7.2.4
Parent bin: Lipid metabolism > lipid degradation > phospholipase activities
Child terms with annotated genes: Lipid metabolism > lipid degradation > phospholipase activities > phospholipase D activities > phospholipase D (PLD-alpha) (6); Lipid metabolism > lipid degradation > phospholipase activities > phospholipase D activities > phospholipase D (PLD-beta/gamma) (5); Lipid metabolism > lipid degradation > phospholipase activities > phospholipase D activities > phospholipase D (PLD-delta) (1); Lipid metabolism > lipid degradation > phospholipase activities > phospholipase D activities > phospholipase D (PLD-epsilon) (1); Lipid metabolism > lipid degradation > phospholipase activities > phospholipase D activities > phospholipase D (PLD-zeta) (2)
